Organism: Thermodesulfobacterium geofontis OPF15. Proteins placed by automatic annotation (unreviewed entries).

Sub-pathway: (S)-tetrahydrodipicolinate from L-aspartate
Step 1 of 4: aspartate kinase (EC 2.7.2.4). Genes: TOPB45_0724 (F8C559)
  L-aspartate + ATP = 4-phospho-L-aspartate + ADP [RHEA:23776]
Step 2 of 4: aspartate-semialdehyde dehydrogenase (EC 1.2.1.11). Genes: asd (TOPB45_1152, F8C686)
  L-aspartate 4-semialdehyde + phosphate + NADP(+) = 4-phospho-L-aspartate + NADPH + H(+) [RHEA:24284]
Step 3 of 4: 4-hydroxy-tetrahydrodipicolinate synthase (EC 4.3.3.7). Genes: dapA (TOPB45_0453, F8C418)
  L-aspartate 4-semialdehyde + pyruvate = (2S,4S)-4-hydroxy-2,3,4,5-tetrahydrodipicolinate + H2O + H(+) [RHEA:34171]
Step 4 of 4: 4-hydroxy-tetrahydrodipicolinate reductase (EC 1.17.1.8). Genes: dapB (TOPB45_0133, F8C2F9)
  (S)-2,3,4,5-tetrahydrodipicolinate + NADP(+) + H2O = (2S,4S)-4-hydroxy-2,3,4,5-tetrahydrodipicolinate + NADPH + H(+) [RHEA:35331]
  (S)-2,3,4,5-tetrahydrodipicolinate + NAD(+) + H2O = (2S,4S)-4-hydroxy-2,3,4,5-tetrahydrodipicolinate + NADH + H(+) [RHEA:35323]

Sub-pathway: DL-2,6-diaminopimelate from LL-2,6-diaminopimelate
Step 1 of 1: diaminopimelate epimerase (EC 5.1.1.7). Genes: dapF (TOPB45_0452, F8C477)
  (2S,6S)-2,6-diaminopimelate = meso-2,6-diaminopimelate [RHEA:15393]

Sub-pathway: L-lysine from DL-2,6-diaminopimelate
Step 1 of 1: diaminopimelate decarboxylase (EC 4.1.1.20). Genes: lysA (TOPB45_0697, F8C512)
  meso-2,6-diaminopimelate + H(+) = L-lysine + CO2 [RHEA:15101]

Pathway: L-lysine biosynthesis via DAP pathway (amino-acid biosynthesis) in Thermodesulfobacterium geofontis OPF15.
